One subsystem of EMBL GEMs Anoxybacillus amylolyticus DSM 15939, a genome-scale metabolic model of Anoxybacillus amylolyticus DSM 15939: 61 reactions and 76 genes.
The model file names no subsystems; reactions are grouped by the subsystem or pathway that their identifiers have in BiGG, VMH, KEGG or MetaCyc, so a group may be only a fragment of its pathway.

1. 2 Phosphoglycolate transport inout via proton symport
   H+ [extracellular space] + 2-Phosphoglycolate [extracellular space] ⇌ 2-Phosphoglycolate [cytosol] + H+ [cytosol]

2. L arabinitol transport via passive diffusion
   L Arabinitol [extracellular space] ⇌ L Arabinitol [cytosol]

3. Acetoin transport via ABC system
   ATP [cytosol] + H2O [cytosol] + R Acetoin [extracellular space] → ADP [cytosol] + H+ [cytosol] + Phosphate [cytosol] + R Acetoin [cytosol]

4. Calcium efflux  via ABC system, EC 3.6.3, 3.6.3.8
   ATP [cytosol] + Calcium [cytosol] + H2O [cytosol] → ADP [cytosol] + H+ [cytosol] + Phosphate [cytosol] + Calcium [extracellular space]
   Genes: WP_066323660.1

5. Calcium transport inout via proton antiporter
   Calcium [cytosol] + H+ [extracellular space] ⇌ H+ [cytosol] + Calcium [extracellular space]
   Genes: WP_066323038.1

6. Cadmium transport out via ABC system, EC 3.6.3.46
   ATP [cytosol] + Cadmium [cytosol] + H2O [cytosol] → ADP [cytosol] + H+ [cytosol] + Phosphate [cytosol] + Cadmium [extracellular space]
   Genes: WP_066324698.1

7. Cadminum transport out via antiport
   Cadmium [cytosol] + H+ [extracellular space] + Potassium [extracellular space] → H+ [cytosol] + Potassium [cytosol] + Cadmium [extracellular space]
   Genes: WP_066327982.1

8. Cobalt transport via ABC system
   ATP [cytosol] + H2O [cytosol] + Co2+ [extracellular space] → ADP [cytosol] + Co2+ [cytosol] + H+ [cytosol] + Phosphate [cytosol]
   Genes: (WP_066323148.1 and WP_066323149.1) or (WP_066322023.1 and WP_066322026.1 and WP_066322028.1)

9. Copper export via ATPase, EC 3.6.3.4
   ATP [cytosol] + Cu2+ [cytosol] + H2O [cytosol] → ADP [cytosol] + H+ [cytosol] + Phosphate [cytosol] + Cu2+ [extracellular space]
   Genes: WP_066327269.1

10. Dextrin transport in via proton symport
   H+ [extracellular space] + Dextrin [extracellular space] → H+ [cytosol] + Dextrin [cytosol]

11. Iron (II) transport via ABC system
   ATP [cytosol] + H2O [cytosol] + Fe2+ [extracellular space] → ADP [cytosol] + Fe2+ [cytosol] + H+ [cytosol] + Phosphate [cytosol]
   Genes: WP_066324461.1 or WP_066325210.1 or WP_066326457.1 or (WP_066324463.1 and WP_066324465.1)

12. Iron  III  dicitrate transport via ABC system
   ATP [cytosol] + H2O [cytosol] + 2 Citrate [extracellular space] + Fe3+ [extracellular space] → ADP [cytosol] + 2 Citrate [cytosol] + Fe3+ [cytosol] + H+ [cytosol] + Phosphate [cytosol]
   Genes: WP_066324289.1 and WP_066324291.1 and WP_066324293.1

13. D-fructose transport via PEP:Pyr PTS
   Phosphoenolpyruvate [cytosol] + D-Fructose [extracellular space] → D-Fructose 1-phosphate [cytosol] + Pyruvate [cytosol]
   Genes: WP_066325197.1 or (WP_066323409.1 and WP_066323410.1 and WP_066325197.1)

14. D-fructose transport in via proton symport (periplasm)
   D-Fructose [periplasm] + H+ [periplasm] → D-Fructose [cytosol] + H+ [cytosol]

15. Fumarate reversible transport via symport
   Fumarate [extracellular space] + H+ [extracellular space] ⇌ Fumarate [cytosol] + H+ [cytosol]
   Genes: WP_066323098.1

16. D-galactose transport via ABC system, EC 3.6.3.17
   ATP [cytosol] + H2O [cytosol] + D-Galactose [extracellular space] → ADP [cytosol] + D-Galactose [cytosol] + H+ [cytosol] + Phosphate [cytosol]
   Genes: WP_066325647.1 and WP_066325648.1 and WP_066325650.1

17. Galactitol transport via PEP:Pyr PTS
   Phosphoenolpyruvate [cytosol] + Galactitol [extracellular space] → Galactitol 1-phosphate [cytosol] + Pyruvate [cytosol]

18. D-glucosamine transport via PEP:Pyr PTS
   Phosphoenolpyruvate [cytosol] + D-Glucosamine [extracellular space] → D-Glucosamine 6-phosphate [cytosol] + Pyruvate [cytosol]
   Genes: WP_066323409.1 and WP_066323410.1 and WP_066325014.1

19. D gluconate transport via proton symport
   H+ [extracellular space] + D Gluconate [extracellular space] → H+ [cytosol] + D Gluconate [cytosol]

20. D-glucose transport via PEP:Pyr PTS
   Phosphoenolpyruvate [cytosol] + D-Glucose [extracellular space] → D-Glucose 6-phosphate [cytosol] + Pyruvate [cytosol]
   Genes: WP_066323408.1 and WP_066323409.1 and WP_066323410.1

21. L-glutamine transport via ABC system, EC 3.6.3.21
   ATP [cytosol] + H2O [cytosol] + L-Glutamine [extracellular space] → ADP [cytosol] + L-Glutamine [cytosol] + H+ [cytosol] + Phosphate [cytosol]
   Genes: (WP_066323154.1 and WP_066323155.1 and WP_066323156.1) or (WP_066325302.1 and WP_066325305.1 and WP_066325311.1 and WP_066327326.1)

22. L-glutamate transport via ABC system, EC 3.6.3.21
   ATP [cytosol] + H2O [cytosol] + L-Glutamate [extracellular space] → ADP [cytosol] + L-Glutamate [cytosol] + H+ [cytosol] + Phosphate [cytosol]
   Genes: WP_066322475.1 and WP_066322478.1

23. L glutamate transport via proton symport  reversible
   L-Glutamate [extracellular space] + H+ [extracellular space] ⇌ L-Glutamate [cytosol] + H+ [cytosol]
   Genes: WP_066326306.1

24. Na+/glutamate symport
   L-Glutamate [extracellular space] + Sodium [extracellular space] → L-Glutamate [cytosol] + Sodium [cytosol]
   Genes: WP_066326306.1

25. Hexadecanoate transport via proton symport
   H+ [periplasm] + Hexadecanoate (n-C16:0) [periplasm] → H+ [cytosol] + Hexadecanoate (n-C16:0) [cytosol]
   Genes: WP_066323033.1

26. Mercury transport
   Hg2+ [extracellular space] ⇌ Hg2+ [cytosol]
   Genes: WP_066324230.1

27. L histidine reversible transport via proton symport
   H+ [extracellular space] + L-Histidine [extracellular space] ⇌ H+ [cytosol] + L-Histidine [cytosol]
   Genes: WP_066322994.1

28. Indoleacetaldehyde transport  extracellular
   Indole 3 acetaldehyde [cytosol] ⇌ Indole 3 acetaldehyde [extracellular space]

29. Potassium transport via uniport (facilitated diffusion)
   Potassium [extracellular space] → Potassium [cytosol]
   Genes: WP_066327078.1

30. L lysine transport out via proton antiport reversible
   L-Lysine [cytosol] + H+ [extracellular space] → H+ [cytosol] + L-Lysine [extracellular space]
   Genes: WP_066325324.1

31. L malate reversible transport via proton symport
   H+ [extracellular space] + L-Malate [extracellular space] ⇌ H+ [cytosol] + L-Malate [cytosol]
   Genes: WP_066323098.1

32. Maltose transport via ABC system, EC 3.6.3.19
   ATP [cytosol] + H2O [cytosol] + Maltose [extracellular space] → ADP [cytosol] + H+ [cytosol] + Maltose [cytosol] + Phosphate [cytosol]
   Genes: WP_066323223.1 and WP_066323224.1 and WP_066323225.1

33. MALTHPabc
   ATP [cytosol] + H2O [cytosol] + Maltoheptaose [extracellular space] → ADP [cytosol] + H+ [cytosol] + Maltoheptaose [cytosol] + Phosphate [cytosol]

34. L-methionine transport via ABC system
   ATP [cytosol] + H2O [cytosol] + L-Methionine [extracellular space] → ADP [cytosol] + H+ [cytosol] + L-Methionine [cytosol] + Phosphate [cytosol]
   Genes: WP_066322847.1 and WP_066322848.1 and WP_066322849.1

35. Magnesium transport via ABC system, EC 3.6.3.2
   ATP [cytosol] + H2O [cytosol] + Magnesium [extracellular space] → ADP [cytosol] + H+ [cytosol] + Magnesium [cytosol] + Phosphate [cytosol]
   Genes: WP_066324582.1

36. Magnesium transport in/out via permease (no H+)
   Magnesium [extracellular space] → Magnesium [cytosol]
   Genes: WP_066323425.1 or WP_066324623.1

37. Manganese transport via ABC system, EC 3.6.3.35
   ATP [cytosol] + H2O [cytosol] + Mn2+ [extracellular space] → ADP [cytosol] + H+ [cytosol] + Mn2+ [cytosol] + Phosphate [cytosol]
   Genes: WP_066327938.1 or (WP_066326226.1 and WP_066326227.1)

38. Mannitol transport via PEP:Pyr PTS
   Phosphoenolpyruvate [cytosol] + D-Mannitol [extracellular space] → D-Mannitol 1-phosphate [cytosol] + Pyruvate [cytosol]
   Genes: WP_066323409.1 and WP_066323410.1 and WP_066324251.1

39. Sodium proton antiporter (H:NA is 2)
   Sodium [cytosol] + 2 H+ [extracellular space] → 2 H+ [cytosol] + Sodium [extracellular space]
   Genes: WP_066323406.1 and WP_066325217.1

40. Ammonia ireversible transport (periplasm)
   H+ [periplasm] + Ammonium [periplasm] → H+ [cytosol] + Ammonium [cytosol]
   Genes: WP_066324445.1

41. Nickel transport via ABC system, EC 3.6.3.24
   ATP [cytosol] + H2O [cytosol] + Nickel [extracellular space] → ADP [cytosol] + H+ [cytosol] + Nickel [cytosol] + Phosphate [cytosol]
   Genes: WP_066325149.1 or (WP_066322784.1 and WP_066325149.1)

42. Nitrate transport in via proton symport
   H+ [extracellular space] + Nitrate [extracellular space] → H+ [cytosol] + Nitrate [cytosol]
   Genes: WP_066325236.1

43. O-antigen unit (O5) translocase
   H+ [periplasm] + Undecaprenyl diphosphate galactose-rhamnose-mannose-abequose-acetyl [cytosol] → H+ [cytosol] + Undecaprenyl diphosphate galactose-rhamnose-mannose-abequose-acetyl [periplasm]

44. O-antigen unit (O5) translocase
   Undecaprenyl diphosphate galactose-rhamnose-mannose-abequose-acetyl [periplasm] → Undecaprenyl diphosphate galactose-rhamnose-mannose-abequose-acetyl [extracellular space]

45. Ornithine transport in via proton symport
   H+ [extracellular space] + L Ornithine [extracellular space] → H+ [cytosol] + L Ornithine [cytosol]
   Genes: WP_066323383.1

46. PACt2r
   H+ [extracellular space] + Phenylacetic acid [extracellular space] ⇌ H+ [cytosol] + Phenylacetic acid [cytosol]

47. Phosphate transport in/out via three Na+ symporter
   3 Sodium [extracellular space] + Phosphate [extracellular space] → 3 Sodium [cytosol] + Phosphate [cytosol]
   Genes: WP_066326258.1

48. Raffinose transport in via proton symport
   H+ [extracellular space] + Raffinose [extracellular space] → H+ [cytosol] + Raffinose [cytosol]

49. Sulfate transport in via proton symport
   H+ [extracellular space] + Sulfate [extracellular space] → H+ [cytosol] + Sulfate [cytosol]
   Genes: WP_066322984.1 or WP_066323029.1

50. Spermidine transport via ABC system, EC 3.6.3.31
   ATP [cytosol] + H2O [cytosol] + Spermidine [extracellular space] → ADP [cytosol] + H+ [cytosol] + Phosphate [cytosol] + Spermidine [cytosol]
   Genes: WP_066322951.1 and WP_066322952.1 and WP_066322953.1 and WP_066322954.1

51. Sulfur diffusion
   Sulfur [extracellular space] ⇌ Sulfur [cytosol]
   Genes: none (spontaneous)

52. Sucrose transport via PEP:Pyr PTS
   Phosphoenolpyruvate [cytosol] + Sucrose [extracellular space] → Pyruvate [cytosol] + Sucrose 6-phosphate [cytosol]

53. Trehalose transport via PEP:Pyr PTS, EC 2.7.1.69
   Phosphoenolpyruvate [cytosol] + Trehalose [extracellular space] → Pyruvate [cytosol] + Alpha,alpha'-Trehalose 6-phosphate [cytosol]
   Genes: WP_066323409.1 and WP_066323410.1 and WP_066325012.1

54. Uracil transport in via proton symport
   H+ [extracellular space] + Uracil [extracellular space] → H+ [cytosol] + Uracil [cytosol]
   Genes: WP_066327227.1

55. Urate permease
   H+ [extracellular space] + Urate [extracellular space] ⇌ H+ [cytosol] + Urate [cytosol]

56. Nitrite transport in via proton symport, reversible
   H+ [extracellular space] + Nitrite [extracellular space] ⇌ H+ [cytosol] + Nitrite [cytosol]
   Genes: WP_066325284.1

57. Nitrite transport out via proton antiport
   Nitrite [cytosol] + H+ [extracellular space] → H+ [cytosol] + Nitrite [extracellular space]
   Genes: WP_066325284.1

58. D-ribose transport via ABC system, EC 3.6.3.17
   ATP [cytosol] + H2O [cytosol] + D-Ribose [extracellular space] → ADP [cytosol] + H+ [cytosol] + Phosphate [cytosol] + D-Ribose [cytosol]
   Genes: WP_066322670.1 and WP_066327025.1 and WP_066327028.1 and WP_066327031.1

59. D ribose transport out via ABC system
   ATP [cytosol] + H2O [cytosol] + D-Ribose [cytosol] → ADP [cytosol] + H+ [cytosol] + Phosphate [cytosol] + D-Ribose [extracellular space]
   Genes: WP_066322670.1 and WP_066327025.1 and WP_066327028.1 and WP_066327031.1

60. Zinc transport out via antiport
   Zinc [cytosol] + H+ [extracellular space] + Potassium [extracellular space] → H+ [cytosol] + Potassium [cytosol] + Zinc [extracellular space]
   Genes: WP_066327982.1

61. Zinc transport via ABC system, EC 3.6.3.5
   ATP [cytosol] + H2O [cytosol] + Zinc [extracellular space] → ADP [cytosol] + H+ [cytosol] + Phosphate [cytosol] + Zinc [cytosol]
   Genes: WP_066327938.1 or (WP_066326226.1 and WP_066326227.1)

Subsystem: Transport